Organism: Allopontixanthobacter confluentis. Proteins placed by automatic annotation (unreviewed entries).

Sub-pathway: phosphatidylethanolamine from CDP-diacylglycerol
Step 2 of 2: phosphatidylserine decarboxylase (EC 4.1.1.65). Genes: psd (GRI44_03450, A0A6L7GEE9), psd (GRI44_11790, A0A6L7GH86)
  a 1,2-diacyl-sn-glycero-3-phospho-L-serine + H(+) = a 1,2-diacyl-sn-glycero-3-phosphoethanolamine + CO2 [RHEA:20828]

Pathway: phosphatidylethanolamine biosynthesis (phospholipid metabolism) in Allopontixanthobacter confluentis.
